Lipoic acid metabolism - Sphingorhabdus lacus
KEGG pathway slaa00785
Organism: Sphingorhabdus lacus (Prokaryotes > Bacteria > Alphaproteobacteria > Sphingorhabdus)
Derived from the reference map by orthology, which does not show that the pathway is active here.
Only part of this genome's gene assignments is listed here.
Class: Metabolism > Metabolism of cofactors and vitamins

## Pyruvate oxidation, pyruvate => acetyl-CoA (module M00307, complete in this genome)
1) Pyruvate + Thiamin diphosphate => 2-(alpha-Hydroxyethyl)thiamine diphosphate. Pyruvate + Thiamin diphosphate <=> 2-(alpha-Hydroxyethyl)thiamine diphosphate + CO2 (R00014, EC 1.2.4.1). Catalysed by pyruvate dehydrogenase E1 component subunit alpha: pdhA (EUU25_04925); pyruvate dehydrogenase E1 component subunit beta: EUU25_04920; pyruvate dehydrogenase E1 component: EUU25_02380.
2) 2-(alpha-Hydroxyethyl)thiamine diphosphate + Enzyme N6-(lipoyl)lysine <=> [Dihydrolipoyllysine-residue acetyltransferase] S-acetyldihydrolipoyllysine + Thiamin diphosphate (R03270, EC 1.2.4.1). Catalysed by pyruvate dehydrogenase E1 component subunit alpha: pdhA; pyruvate dehydrogenase E1 component subunit beta: EUU25_04920; pyruvate dehydrogenase E1 component: EUU25_02380.
3) [Dihydrolipoyllysine-residue acetyltransferase] S-acetyldihydrolipoyllysine => Acetyl-CoA + Enzyme N6-(dihydrolipoyl)lysine. Acetyl-CoA + Enzyme N6-(dihydrolipoyl)lysine <=> CoA + [Dihydrolipoyllysine-residue acetyltransferase] S-acetyldihydrolipoyllysine (R02569, EC 2.3.1.12). Catalysed by pyruvate dehydrogenase E2 component (dihydrolipoyllysine-residue acetyltransferase): EUU25_03885.
Alternative to steps 1-3: Pyruvate => Acetyl-CoA. Pyruvate + CoA + NAD+ <=> Acetyl-CoA + CO2 + NADH + H+ (R00209, EC 1.2.1.104). Catalysed by pyruvate dehydrogenase E1 component subunit alpha: pdhA; pyruvate dehydrogenase E1 component subunit beta: EUU25_04920; pyruvate dehydrogenase E1 component: EUU25_02380; dihydrolipoyl dehydrogenase: lpdA (EUU25_03880), lpdA (EUU25_12510); pyruvate dehydrogenase E2 component (dihydrolipoyllysine-residue acetyltransferase): EUU25_03885.
4) Enzyme N6-(dihydrolipoyl)lysine <=> Enzyme N6-(lipoyl)lysine. Enzyme N6-(dihydrolipoyl)lysine + NAD+ <=> Enzyme N6-(lipoyl)lysine + NADH + H+ (R07618, EC 1.8.1.4). Catalysed by dihydrolipoyl dehydrogenase: lpdA.

## Lipoic acid biosynthesis, plants and bacteria, octanoyl-ACP => dihydrolipoyl-E2/H (module M00881, complete in this genome)
1) Octanoyl-[acp] => [Lipoyl-carrier protein E2]-N6-octanoyl-L-lysine. Octanoyl-[acp] + Lipoyl-carrier protein E2 <=> [Lipoyl-carrier protein E2]-N6-octanoyl-L-lysine + Acyl-carrier protein (R12427, EC 2.3.1.181). Catalysed by lipoyl(octanoyl) transferase: lipB (EUU25_07330).
2) [Lipoyl-carrier protein E2]-N6-octanoyl-L-lysine => Enzyme N6-(dihydrolipoyl)lysine. [Lipoyl-carrier protein E2]-N6-octanoyl-L-lysine + [Fe-S] cluster scaffold protein carrying a [4Fe-4S]2+ cluster + 2 S-Adenosyl-L-methionine + 2 Reduced [2Fe-2S] ferredoxin + 8 H+ <=> Enzyme N6-(dihydrolipoyl)lysine + [Fe-S] cluster scaffold protein + 2 Hydrogen sulfide + 4 Fe2+ + 2 L-Methionine + 2 5'-Deoxyadenosine + 2 Oxidized [2Fe-2S] ferredoxin (R12423, EC 2.8.1.8). Catalysed by lipoyl synthase: lipA (EUU25_03745).
3) From the substrate of step 1: Octanoyl-[acp] => [Glycine cleavage system H]-N6-octanoyl-L-lysine. Octanoyl-[acp] + Glycine cleavage system H <=> [Glycine cleavage system H]-N6-octanoyl-L-lysine + Acyl-carrier protein (R12428, EC 2.3.1.181). Catalysed by lipoyl(octanoyl) transferase: lipB.
4) [Glycine cleavage system H]-N6-octanoyl-L-lysine => Dihydrolipoylprotein. [Glycine cleavage system H]-N6-octanoyl-L-lysine + [Fe-S] cluster scaffold protein carrying a [4Fe-4S]2+ cluster + 2 S-Adenosyl-L-methionine + 2 Reduced [2Fe-2S] ferredoxin + 8 H+ <=> Dihydrolipoylprotein + [Fe-S] cluster scaffold protein + 2 Hydrogen sulfide + 4 Fe2+ + 2 L-Methionine + 2 5'-Deoxyadenosine + 2 Oxidized [2Fe-2S] ferredoxin (R12424, EC 2.8.1.8). Catalysed by lipoyl synthase: lipA.

## Glycine cleavage system (module M00621, complete in this genome)
1) Glycine + Lipoylprotein <=> [Protein]-S8-aminomethyldihydrolipoyllysine + CO2 (R03425, EC 1.4.4.2). Catalysed by glycine cleavage system P protein (glycine dehydrogenase) subunit 1: EUU25_06605; glycine cleavage system P protein (glycine dehydrogenase) subunit 2: EUU25_06600.
2) [Protein]-S8-aminomethyldihydrolipoyllysine + Tetrahydrofolate <=> Dihydrolipoylprotein + 5,10-Methylenetetrahydrofolate + Ammonia (R04125, EC 2.1.2.10). Catalysed by glycine cleavage system T protein (aminomethyltransferase): gcvT (EUU25_06615).
3) Dihydrolipoylprotein <=> Lipoylprotein. Dihydrolipoylprotein + NAD+ <=> Lipoylprotein + NADH + H+ (R03815, EC 1.8.1.4). Catalysed by dihydrolipoyl dehydrogenase: lpdA.
4) From the substrate of step 2: Glycine + Tetrahydrofolate => Ammonia + 5,10-Methylenetetrahydrofolate. Glycine + Tetrahydrofolate + NAD+ <=> 5,10-Methylenetetrahydrofolate + Ammonia + CO2 + NADH + H+ (R01221, EC 1.4.1.27). Catalysed by glycine cleavage system P protein (glycine dehydrogenase) subunit 1: EUU25_06605; glycine cleavage system P protein (glycine dehydrogenase) subunit 2: EUU25_06600; dihydrolipoyl dehydrogenase: lpdA; glycine cleavage system T protein (aminomethyltransferase): gcvT; glycine cleavage system H protein: gcvH (EUU25_06610).

## Further reactions
Links Enzyme N6-(dihydrolipoyl)lysine + 2-Methylpropanoyl-CoA and [Dihydrolipoyllysine-residue (2-methylpropanoyl)transferase] S-(2-methylpropanoyl)dihydrolipoyllysine. 2-Methylpropanoyl-CoA + Enzyme N6-(dihydrolipoyl)lysine <=> CoA + [Dihydrolipoyllysine-residue (2-methylpropanoyl)transferase] S-(2-methylpropanoyl)dihydrolipoyllysine (R02662, EC 2.3.1.168). Catalysed by 2-oxoisovalerate dehydrogenase E2 component (dihydrolipoyl transacylase): EUU25_04450.
Links Enzyme N6-(dihydrolipoyl)lysine + (S)-2-Methylbutanoyl-CoA and [Dihydrolipoyllysine-residue (2-methylpropanoyl)transferase] S-(2-methylbutanoyl)dihydrolipoyllysine. (S)-2-Methylbutanoyl-CoA + Enzyme N6-(dihydrolipoyl)lysine <=> CoA + [Dihydrolipoyllysine-residue (2-methylpropanoyl)transferase] S-(2-methylbutanoyl)dihydrolipoyllysine (R03174, EC 2.3.1.168). Catalysed by 2-oxoisovalerate dehydrogenase E2 component (dihydrolipoyl transacylase): EUU25_04450.
Links Enzyme N6-(dihydrolipoyl)lysine + 3-Methylbutanoyl-CoA and [Dihydrolipoyllysine-residue (2-methylpropanoyl)transferase] S-(3-methylbutanoyl)dihydrolipoyllysine. 3-Methylbutanoyl-CoA + Enzyme N6-(dihydrolipoyl)lysine <=> CoA + [Dihydrolipoyllysine-residue (2-methylpropanoyl)transferase] S-(3-methylbutanoyl)dihydrolipoyllysine (R04097, EC 2.3.1.168). Catalysed by 2-oxoisovalerate dehydrogenase E2 component (dihydrolipoyl transacylase): EUU25_04450.
2-Oxoglutarate + Thiamin diphosphate => 3-Carboxy-1-hydroxypropyl-ThPP. 2-Oxoglutarate + Thiamin diphosphate <=> 3-Carboxy-1-hydroxypropyl-ThPP + CO2 (R00621, EC 1.2.4.2). Catalysed by 2-oxoglutarate dehydrogenase E1 component: EUU25_12500.
3-Carboxy-1-hydroxypropyl-ThPP + Enzyme N6-(lipoyl)lysine <=> [Dihydrolipoyllysine-residue succinyltransferase] S-succinyldihydrolipoyllysine + Thiamin diphosphate (R03316, EC 1.2.4.2). Catalysed by 2-oxoglutarate dehydrogenase E1 component: EUU25_12500.
Links Thiamin diphosphate + 3-Methyl-2-oxobutanoic acid and 2-Methyl-1-hydroxypropyl-ThPP. 3-Methyl-2-oxobutanoic acid + Thiamin diphosphate <=> 2-Methyl-1-hydroxypropyl-ThPP + CO2 (R07599, EC 1.2.4.4). Catalysed by 2-oxoisovalerate dehydrogenase E1 component subunit alpha: EUU25_04460; 2-oxoisovalerate dehydrogenase E1 component subunit beta: EUU25_04455; 2-oxoisovalerate dehydrogenase E1 component: EUU25_02540.
Links 2-Methyl-1-hydroxypropyl-ThPP + Enzyme N6-(lipoyl)lysine and Thiamin diphosphate + [Dihydrolipoyllysine-residue (2-methylpropanoyl)transferase] S-(2-methylpropanoyl)dihydrolipoyllysine. 2-Methyl-1-hydroxypropyl-ThPP + Enzyme N6-(lipoyl)lysine <=> [Dihydrolipoyllysine-residue (2-methylpropanoyl)transferase] S-(2-methylpropanoyl)dihydrolipoyllysine + Thiamin diphosphate (R07600, EC 1.2.4.4). Catalysed by 2-oxoisovalerate dehydrogenase E1 component subunit alpha: EUU25_04460; 2-oxoisovalerate dehydrogenase E1 component subunit beta: EUU25_04455; 2-oxoisovalerate dehydrogenase E1 component: EUU25_02540.
Links Thiamin diphosphate + 4-Methyl-2-oxopentanoate and 3-Methyl-1-hydroxybutyl-ThPP. 4-Methyl-2-oxopentanoate + Thiamin diphosphate <=> 3-Methyl-1-hydroxybutyl-ThPP + CO2 (R07601, EC 1.2.4.4). Catalysed by 2-oxoisovalerate dehydrogenase E1 component subunit alpha: EUU25_04460; 2-oxoisovalerate dehydrogenase E1 component subunit beta: EUU25_04455; 2-oxoisovalerate dehydrogenase E1 component: EUU25_02540.
Links 3-Methyl-1-hydroxybutyl-ThPP + Enzyme N6-(lipoyl)lysine and Thiamin diphosphate + [Dihydrolipoyllysine-residue (2-methylpropanoyl)transferase] S-(3-methylbutanoyl)dihydrolipoyllysine. 3-Methyl-1-hydroxybutyl-ThPP + Enzyme N6-(lipoyl)lysine <=> [Dihydrolipoyllysine-residue (2-methylpropanoyl)transferase] S-(3-methylbutanoyl)dihydrolipoyllysine + Thiamin diphosphate (R07602, EC 1.2.4.4). Catalysed by 2-oxoisovalerate dehydrogenase E1 component subunit alpha: EUU25_04460; 2-oxoisovalerate dehydrogenase E1 component subunit beta: EUU25_04455; 2-oxoisovalerate dehydrogenase E1 component: EUU25_02540.
Links Thiamin diphosphate + (S)-3-Methyl-2-oxopentanoic acid and 2-Methyl-1-hydroxybutyl-ThPP. (S)-3-Methyl-2-oxopentanoic acid + Thiamin diphosphate <=> 2-Methyl-1-hydroxybutyl-ThPP + CO2 (R07603, EC 1.2.4.4). Catalysed by 2-oxoisovalerate dehydrogenase E1 component subunit alpha: EUU25_04460; 2-oxoisovalerate dehydrogenase E1 component subunit beta: EUU25_04455; 2-oxoisovalerate dehydrogenase E1 component: EUU25_02540.
Links 2-Methyl-1-hydroxybutyl-ThPP + Enzyme N6-(lipoyl)lysine and Thiamin diphosphate + [Dihydrolipoyllysine-residue (2-methylpropanoyl)transferase] S-(2-methylbutanoyl)dihydrolipoyllysine. 2-Methyl-1-hydroxybutyl-ThPP + Enzyme N6-(lipoyl)lysine <=> [Dihydrolipoyllysine-residue (2-methylpropanoyl)transferase] S-(2-methylbutanoyl)dihydrolipoyllysine + Thiamin diphosphate (R07604, EC 1.2.4.4). Catalysed by 2-oxoisovalerate dehydrogenase E1 component subunit alpha: EUU25_04460; 2-oxoisovalerate dehydrogenase E1 component subunit beta: EUU25_04455; 2-oxoisovalerate dehydrogenase E1 component: EUU25_02540.
[Dihydrolipoyllysine-residue succinyltransferase] S-glutaryldihydrolipoyllysine => Enzyme N6-(dihydrolipoyl)lysine + Glutaryl-CoA. Glutaryl-CoA + Enzyme N6-(dihydrolipoyl)lysine <=> CoA + [Dihydrolipoyllysine-residue succinyltransferase] S-glutaryldihydrolipoyllysine (R02571, EC 2.3.1.61). Catalysed by 2-oxoglutarate dehydrogenase E2 component (dihydrolipoamide succinyltransferase): odhB (EUU25_12505).
[Dihydrolipoyllysine-residue succinyltransferase] S-succinyldihydrolipoyllysine => Succinyl-CoA + Enzyme N6-(dihydrolipoyl)lysine. Succinyl-CoA + Enzyme N6-(dihydrolipoyl)lysine <=> CoA + [Dihydrolipoyllysine-residue succinyltransferase] S-succinyldihydrolipoyllysine (R02570, EC 2.3.1.61). Catalysed by 2-oxoglutarate dehydrogenase E2 component (dihydrolipoamide succinyltransferase): odhB.

## Modules complete in this genome
Glycine cleavage system (M00621)
Pyruvate oxidation, pyruvate => acetyl-CoA (M00307)
Lipoic acid biosynthesis, plants and bacteria, octanoyl-ACP => dihydrolipoyl-E2/H (M00881)
